# Cell division > meiotic recombination > meiotic crossover > class II interference-insensitive crossover pathway > MUS81-dependent pathway > MUS81-EME1 Holliday junction cleavage heterodimer

Organism: Beta vulgaris subsp. vulgaris
Source: MapMan bin assignment (MapMan store resource 534)

Cell division > meiotic recombination > meiotic crossover > class II interference-insensitive crossover pathway > MUS81-dependent pathway > MUS81-EME1 Holliday junction cleavage heterodimer > component MUS81 (1):
- bv2_047480_nrwu

Cell division > meiotic recombination > meiotic crossover > class II interference-insensitive crossover pathway > MUS81-dependent pathway > MUS81-EME1 Holliday junction cleavage heterodimer > component EME1 (1):
- bv6_133530_qkag

Identifier: 13.3.5.2.1.1
Parent bin: Cell division > meiotic recombination > meiotic crossover > class II interference-insensitive crossover pathway > MUS81-dependent pathway
Child terms with annotated genes: Cell division > meiotic recombination > meiotic crossover > class II interference-insensitive crossover pathway > MUS81-dependent pathway > MUS81-EME1 Holliday junction cleavage heterodimer > component MUS81 (1); Cell division > meiotic recombination > meiotic crossover > class II interference-insensitive crossover pathway > MUS81-dependent pathway > MUS81-EME1 Holliday junction cleavage heterodimer > component EME1 (1)
